Organism: Papaver somniferum. Proteins placed by automatic annotation (unreviewed entries).

Sub-pathway: D-ribose 5-phosphate from D-ribulose 5-phosphate (non-oxidative stage)
Step 1 of 1: ribose-5-phosphate isomerase (EC 5.3.1.6). Genes: C5167_018306 (A0A4Y7IQ15), C5167_018192 (A0A4Y7IQL4), C5167_020116 (A0A4Y7IU78), C5167_021372 (A0A4Y7IZM5), C5167_015355 (A0A4Y7J8X8), C5167_032275 (A0A4Y7K6J1), C5167_034026 (A0A4Y7KET1), C5167_042533 (A0A4Y7L4T6), C5167_044286 (A0A4Y7LC06)
  aldehydo-D-ribose 5-phosphate = D-ribulose 5-phosphate [RHEA:14657]

Sub-pathway: D-ribulose 5-phosphate from D-glucose 6-phosphate (oxidative stage)
Step 1 of 3: glucose-6-phosphate dehydrogenase (NADP(+)) (EC 1.1.1.49); glucose-6-phosphate dehydrogenase [NAD(P)(+)] (EC 1.1.1.363). Genes: C5167_015020 (A0A4Y7J4U2), C5167_007098 (A0A4Y7JJ27), C5167_021903 (A0A4Y7JK81), C5167_022471 (A0A4Y7JL17), C5167_033206 (A0A4Y7K9Q3), C5167_048015 (A0A4Y7KGR0), C5167_050030 (A0A4Y7KR05)
  D-glucose 6-phosphate + NADP(+) = 6-phospho-D-glucono-1,5-lactone + NADPH + H(+) [RHEA:15841]
Step 2 of 3: 6-phosphogluconolactonase (EC 3.1.1.31). Genes: C5167_019660 (A0A4Y7IRA9), C5167_007176 (A0A4Y7JFF9), C5167_021789 (A0A4Y7JFV6), C5167_021774 (A0A4Y7JK26)
  6-phospho-D-glucono-1,5-lactone + H2O = 6-phospho-D-gluconate + H(+) [RHEA:12556]
Step 3 of 3: phosphogluconate dehydrogenase (NADP(+)-dependent, decarboxylating) (EC 1.1.1.44). Genes: C5167_005715 (A0A4Y7JF37), C5167_022809 (A0A4Y7JKI0)
  6-phospho-D-gluconate + NADP(+) = D-ribulose 5-phosphate + CO2 + NADPH [RHEA:10116]

Not placed at a step:
Other members. Genes: C5167_025572 (A0A4Y7JUW1), C5167_000767 (A0A4Y7KUV3)

Pathway: pentose phosphate pathway (carbohydrate degradation) in Papaver somniferum.
